L-phenylalanine biosynthesis in Brevundimonas subvibrioides ATCC 15264

Class: Amino-acid biosynthesis. Proteins placed by automatic annotation (unreviewed entries).

Sub-pathway: phenylpyruvate from prephenate
Step 1 of 1: prephenate dehydratase (EC 4.2.1.51). Genes: Bresu_1572 (D9QGR7)
  prephenate + H(+) = 3-phenylpyruvate + CO2 + H2O [RHEA:21648]
